Cell cycle organisation > DNA replication > elongation > single-stranded-DNA binding RPA complex > component RPA2
Utricularia gibba, MapMan bin assignment (PLAZA 5.0)

Identifier: 13.2.3.5.2
Parent bin: Cell cycle organisation > DNA replication > elongation > single-stranded-DNA binding RPA complex

Genes assigned to this bin (2):
- unitig_0.g575
- unitig_22.g5140
